MapMan bin: Protein homeostasis > proteolysis > metallopeptidase activities > FtsH endopeptidase activities > FtsH mitochondrial protease complexes > FtsH3/10 matrix-AAA protease heterodimers > component prohibitin
Species: Durio zibethinus
Database: MapMan bin assignment (PLAZA 5.0)
Identifier: 19.4.5.8.1.2.2
Parent bin: Protein homeostasis > proteolysis > metallopeptidase activities > FtsH endopeptidase activities > FtsH mitochondrial protease complexes > FtsH3/10 matrix-AAA protease heterodimers

Genes assigned to this bin (2):
- Duzib264G1064
- Duzib187G1482
